Glycolysis in Acinetobacter bohemicus

Class: Carbohydrate degradation. Proteins placed by automatic annotation (unreviewed entries).

Sub-pathway: D-glyceraldehyde 3-phosphate and glycerone phosphate from D-glucose
Step 2 of 4: glucose-6-phosphate isomerase (EC 5.3.1.9). Genes: pgi (SAMN05444586_101045, A0A1I6TAG7)
  alpha-D-glucose 6-phosphate = beta-D-fructose 6-phosphate [RHEA:11816]
Step 4 of 4: fructose-bisphosphate aldolase (EC 4.1.2.13). Genes: SAMN05444586_100555 (A0A1I6RGG3)
  beta-D-fructose 1,6-bisphosphate = D-glyceraldehyde 3-phosphate + dihydroxyacetone phosphate [RHEA:14729]

Sub-pathway: D-glyceraldehyde 3-phosphate from glycerone phosphate
Step 1 of 1: triose-phosphate isomerase (EC 5.3.1.1). Genes: tpiA (SAMN05444586_101963, A0A1I6UZA9)
  D-glyceraldehyde 3-phosphate = dihydroxyacetone phosphate [RHEA:18585]

Sub-pathway: pyruvate from D-glyceraldehyde 3-phosphate
Step 2 of 5: phosphoglycerate kinase (EC 2.7.2.3). Genes: pgk (SAMN05444586_100553, A0A1I6RGC6)
  (2R)-3-phosphoglycerate + ATP = (2R)-3-phospho-glyceroyl phosphate + ADP [RHEA:14801]
Step 3 of 5: phosphoglycerate mutase (2,3-diphosphoglycerate-dependent) (EC 5.4.2.11); phosphoglycerate mutase (2,3-diphosphoglycerate-independent) (EC 5.4.2.12). Genes: gpmI (SAMN05444586_101919, A0A1I6UX53)
  (2R)-2-phosphoglycerate = (2R)-3-phosphoglycerate [RHEA:15901]
Step 4 of 5: phosphopyruvate hydratase (EC 4.2.1.11). Genes: eno (SAMN05444586_1005116, A0A1I6RKA8)
  (2R)-2-phosphoglycerate = phosphoenolpyruvate + H2O [RHEA:10164]
